L-serine biosynthesis in Phototrophicus methaneseepsis

Class: Amino-acid biosynthesis. Proteins placed by automatic annotation (unreviewed entries).

Sub-pathway: L-serine from 3-phospho-D-glycerate
Step 1 of 3: phosphoglycerate dehydrogenase (EC 1.1.1.95); 2-oxoglutarate reductase (EC 1.1.1.399). Genes: G4Y79_20115 (A0A7S8E7T4)
  (2R)-3-phosphoglycerate + NAD(+) = 3-phosphooxypyruvate + NADH + H(+) [RHEA:12641]
  (R)-2-hydroxyglutarate + NAD(+) = 2-oxoglutarate + NADH + H(+) [RHEA:49612]
